UDP-N-acetyl-alpha-D-glucosamine biosynthesis in Pseudaminobacter soli (ex Li et al. 2025)

Class: Nucleotide-sugar biosynthesis. Proteins placed by automatic annotation (unreviewed entries).

Sub-pathway: UDP-N-acetyl-alpha-D-glucosamine from N-acetyl-alpha-D-glucosamine 1-phosphate
Step 1 of 1: UDP-N-acetylglucosamine diphosphorylase (EC 2.7.7.23); glucosamine-1-phosphate N-acetyltransferase (EC 2.3.1.157). Genes: glmU (C7I85_16360, A0A2P7SC57)
  N-acetyl-alpha-D-glucosamine 1-phosphate + UTP + H(+) = UDP-N-acetyl-alpha-D-glucosamine + diphosphate [RHEA:13509]
  alpha-D-glucosamine 1-phosphate + acetyl-CoA = N-acetyl-alpha-D-glucosamine 1-phosphate + CoA + H(+) [RHEA:13725]
